Organism: Setaria viridis
Source: MapMan bin assignment (PLAZA 5.0)

Genes assigned to this bin (10):
- LOC117836238 (actin-depolymerizing factor 10)
- LOC117836453 (actin-depolymerizing factor 7)
- LOC117837663 (actin-depolymerizing factor 5)
- LOC117839307 (actin-depolymerizing factor 2)
- LOC117839374 (actin-depolymerizing factor 3)
- LOC117840690 (actin-depolymerizing factor 3)
- LOC117844943 (actin-depolymerizing factor 2)
- LOC117848097 (actin-depolymerizing factor 7)
- LOC117855984 (actin-depolymerizing factor 1)
- LOC117864801 (actin-depolymerizing factor 6)

MapMan bin: Cytoskeleton organisation > microfilament network > actin polymerisation > actin-depolymerizing factor (ADF)
Identifier: 20.2.2.8
Parent bin: Cytoskeleton organisation > microfilament network > actin polymerisation
